A KEGG organism pathway
Organism: Companilactobacillus heilongjiangensis (Prokaryotes > Bacteria > Bacilli > Companilactobacillus)
Projected from a reference pathway through KEGG orthologs, so not all of it need apply to this organism.

## Interactions and regulation (reference wiring, genes placed by orthology)
* Key: -> activation, -| inhibition, => induced expression, =| repressed expression, --- binding, -+- dissociation, ..> indirect effect, -/- lost interaction, ... state change.
* JP39_04555 [iscS]/JP39_04710 [iscS] -> JP39_04560 [thiI]

## Genes
* JP39_04555: aminotransferase V [K04487; EC 2.8.1.7]
* JP39_04710: cysteine desulfurase [K04487; EC 2.8.1.7]
* JP39_04720: thiouridylase [K00566; EC 2.8.1.13]
* JP39_04560: thiamine biosynthesis protein ThiI [K03151; EC 2.8.1.4]

The pathway described above: Sulfur relay system - Companilactobacillus heilongjiangensis
KEGG pathway lhi04122
Class: Genetic Information Processing > Folding, sorting and degradation
